A KEGG organism pathway
Organism: Microcystis sp. MC19 (Prokaryotes > Bacteria > Cyanobacteriota > Microcystis)
Projected from a reference pathway through KEGG orthologs, so not all of it need apply to this organism.
Only part of this genome's gene assignments is listed here.

Reaction sequence 1
Step 1: Pyruvate + Thiamin diphosphate => 2-(alpha-Hydroxyethyl)thiamine diphosphate. Pyruvate + Thiamin diphosphate <=> 2-(alpha-Hydroxyethyl)thiamine diphosphate + CO2 (R00014, EC 1.2.4.1). Catalysed by pyruvate dehydrogenase E1 component subunit alpha: B5D77_03540; pyruvate dehydrogenase E1 component subunit beta: B5D77_20210.
Step 2: 2-(alpha-Hydroxyethyl)thiamine diphosphate + Enzyme N6-(lipoyl)lysine <=> [Dihydrolipoyllysine-residue acetyltransferase] S-acetyldihydrolipoyllysine + Thiamin diphosphate (R03270, EC 1.2.4.1). Catalysed by pyruvate dehydrogenase E1 component subunit alpha: B5D77_03540; pyruvate dehydrogenase E1 component subunit beta: B5D77_20210.
Step 3: [Dihydrolipoyllysine-residue acetyltransferase] S-acetyldihydrolipoyllysine <=> Acetyl-CoA + Enzyme N6-(dihydrolipoyl)lysine. Acetyl-CoA + Enzyme N6-(dihydrolipoyl)lysine <=> CoA + [Dihydrolipoyllysine-residue acetyltransferase] S-acetyldihydrolipoyllysine (R02569, EC 2.3.1.12). Catalysed by pyruvate dehydrogenase E2 component (dihydrolipoyllysine-residue acetyltransferase): B5D77_23595.
Alternative to steps 1-3: Pyruvate => Acetyl-CoA. Pyruvate + CoA + NAD+ <=> Acetyl-CoA + CO2 + NADH + H+ (R00209, EC 1.2.1.104). Catalysed by pyruvate dehydrogenase E1 component subunit alpha: B5D77_03540; pyruvate dehydrogenase E1 component subunit beta: B5D77_20210; dihydrolipoyl dehydrogenase: B5D77_11100; pyruvate dehydrogenase E2 component (dihydrolipoyllysine-residue acetyltransferase): B5D77_23595. Alternatively: 2 Reduced ferredoxin + Acetyl-CoA + CO2 + 2 H+ <=> 2 Oxidized ferredoxin + Pyruvate + CoA (R01196, EC 1.2.7.1). Catalysed by pyruvate-ferredoxin/flavodoxin oxidoreductase: B5D77_24725. Alternatively: Pyruvate + CoA + Oxidized flavodoxin <=> Acetyl-CoA + CO2 + Reduced flavodoxin (R10866, EC 1.2.8.1). Catalysed by pyruvate-ferredoxin/flavodoxin oxidoreductase: B5D77_24725.
Step 4: Enzyme N6-(dihydrolipoyl)lysine <=> Enzyme N6-(lipoyl)lysine. Enzyme N6-(dihydrolipoyl)lysine + NAD+ <=> Enzyme N6-(lipoyl)lysine + NADH + H+ (R07618, EC 1.8.1.4). Catalysed by dihydrolipoyl dehydrogenase: B5D77_11100.

Further reactions
Succinate <=> Fumarate. Quinone + Succinate <=> Hydroquinone + Fumarate (R02164, EC 1.3.5.1). Catalysed by succinate dehydrogenase flavoprotein subunit: B5D77_10550; succinate dehydrogenase cytochrome b subunit: B5D77_15825.
Fumarate <=> (S)-Malate. (S)-Malate <=> Fumarate + H2O (R01082, EC 4.2.1.2). Catalysed by fumarate hydratase, class II: B5D77_01140.
(S)-Malate <=> Oxaloacetate. (S)-Malate + NAD+ <=> Oxaloacetate + NADH + H+ (R00342, EC 1.1.1.37). Catalysed by malate dehydrogenase: B5D77_24260.
Oxaloacetate => Phosphoenolpyruvate. ATP + Oxaloacetate <=> ADP + Phosphoenolpyruvate + CO2 (R00341, EC 4.1.1.49). Catalysed by phosphoenolpyruvate carboxykinase (ATP): B5D77_01475.

This pathway is Citrate cycle (TCA cycle) - Microcystis sp. MC19.
KEGG pathway miq00020
Class: Metabolism > Carbohydrate metabolism

Modules complete in this genome
Gluconeogenesis, oxaloacetate => fructose-6P (M00003)
Pyruvate oxidation, pyruvate => acetyl-CoA (M00307)
